Tetrahydrofolate biosynthesis in Lacipirellula parvula

Class: Cofactor biosynthesis. Proteins placed by automatic annotation (unreviewed entries).

Sub-pathway: 7,8-dihydrofolate from 2-amino-4-hydroxy-6-hydroxymethyl-7,8-dihydropteridine diphosphate and 4-aminobenzoate
Step 1 of 2: dihydropteroate synthase (EC 2.5.1.15). Genes: PLANPX_1353 (A0A5K7XAH0)
  (7,8-dihydropterin-6-yl)methyl diphosphate + 4-aminobenzoate = 7,8-dihydropteroate + diphosphate [RHEA:19949]

Sub-pathway: 5,6,7,8-tetrahydrofolate from 7,8-dihydrofolate
Step 1 of 1: dihydrofolate reductase (EC 1.5.1.3). Genes: PLANPX_5751 (A0A5K7XQV4)
  (6S)-5,6,7,8-tetrahydrofolate + NADP(+) = 7,8-dihydrofolate + NADPH + H(+) [RHEA:15009]

Not placed at a step:
Other members. Genes: PLANPX_5932 (A0A5K7XHG3)
